Transport in Cellvibrio japonicus Ueda107
Subsystem of EMBL GEMs Cellvibrio japonicus Ueda107, a genome-scale metabolic model of Cellvibrio japonicus Ueda107. It holds 51 reactions and 46 genes.
The model file names no subsystems; reactions are grouped by the subsystem or pathway that their identifiers have in BiGG, VMH, KEGG or MetaCyc, so a group may be only a fragment of its pathway.

- H+ [extracellular space] + 2-Phosphoglycolate [extracellular space] <-> 2-Phosphoglycolate [cytosol] + H+ [cytosol]. 2 Phosphoglycolate transport inout via proton symport, no gene assigned.
- 4-Hydroxy-L-threonine [extracellular space] <-> 4-Hydroxy-L-threonine [periplasm]. 4-hydroxy-L-threonine transport, encoded by WP_012486909.1.
- 5-Methylthio-D-ribose [extracellular space] + H+ [extracellular space] <-> 5-Methylthio-D-ribose [cytosol] + H+ [cytosol]. 5 Methylthio D ribose transport inout via proton symport, no gene assigned.
- Putrescine [cytosol] + Agmatine [periplasm] <-> Agmatine [cytosol] + Putrescine [periplasm]. Agmatine/putrescine antiporter (periplasm), encoded by WP_012487222.1.
- L-Arabinose [extracellular space] + H+ [extracellular space] <-> L-Arabinose [cytosol] + H+ [cytosol]. L-arabinose transport via proton symport, encoded by WP_085953155.1.
- L-Aspartate [extracellular space] + H+ [extracellular space] <-> L-Aspartate [cytosol] + H+ [cytosol]. L aspartate reversible transport via proton symport, encoded by WP_012485837.1.
- ATP [cytosol] + H2O [cytosol] + Butanesulfonate [extracellular space] -> ADP [cytosol] + H+ [cytosol] + Phosphate [cytosol] + Butanesulfonate [cytosol]. Butanesulfonate transport via ABC system, encoded by WP_012487920.1 and WP_012487922.1 and WP_012487941.1.
- ATP [cytosol] + Cadmium [cytosol] + H2O [cytosol] -> ADP [cytosol] + H+ [cytosol] + Phosphate [cytosol] + Cadmium [extracellular space]. Cadmium transport out via ABC system (EC 3.6.3.46), encoded by WP_012485736.1.
- Citrate [extracellular space] + H+ [extracellular space] + Nickel [extracellular space] -> Citrate [cytosol] + H+ [cytosol] + Nickel [cytosol]. Citrate transport in via Ni complex, no gene assigned.
- H+ [extracellular space] + Chromate [cytosol] -> H+ [cytosol] + Chromate [extracellular space]. Chromate transport out via proton antiport, encoded by WP_012486944.1.
- ATP [cytosol] + Cu2+ [cytosol] + H2O [cytosol] -> ADP [cytosol] + H+ [cytosol] + Phosphate [cytosol] + Cu2+ [extracellular space]. Copper export via ATPase (EC 3.6.3.4), encoded by WP_012487454.1 or WP_012487631.1.
- H+ [extracellular space] + Dextrin [extracellular space] -> H+ [cytosol] + Dextrin [cytosol]. Dextrin transport in via proton symport, no gene assigned.
- ATP [cytosol] + H2O [cytosol] + Ethanesulfonate [extracellular space] -> ADP [cytosol] + H+ [cytosol] + Phosphate [cytosol] + Ethanesulfonate [cytosol]. Ethanesulfonate transport via ABC system, encoded by WP_012487920.1 and WP_012487922.1 and WP_012487941.1.
- Formate [extracellular space] + H+ [extracellular space] -> Formate [cytosol] + H+ [cytosol]. Formate transport in via proton symport, encoded by WP_012487863.1.
- Phosphoenolpyruvate [cytosol] + D-Fructose [extracellular space] -> D-Fructose 1-phosphate [cytosol] + Pyruvate [cytosol]. D-fructose transport via PEP:Pyr PTS, encoded by WP_012488402.1 or (WP_012486146.1 and WP_012488402.1 and WP_012488404.1).
- D-Fructose [periplasm] + H+ [periplasm] -> D-Fructose [cytosol] + H+ [cytosol]. D-fructose transport in via proton symport (periplasm), encoded by WP_041551579.1.
- D-Galactose [extracellular space] + H+ [extracellular space] -> D-Galactose [cytosol] + H+ [cytosol]. D galactose transport in via proton symport, encoded by WP_012487124.1.
- D-Galacturonate [extracellular space] + H+ [extracellular space] <-> D-Galacturonate [cytosol] + H+ [cytosol]. D-galacturonate transport via proton symport, reversible, encoded by WP_012487792.1.
- D-Glucuronate [extracellular space] + H+ [extracellular space] <-> D-Glucuronate [cytosol] + H+ [cytosol]. D-glucuronate transport via proton symport, reversible, encoded by WP_012487792.1.
- ATP [cytosol] + H2O [cytosol] + Beta-1,3/1,4-glucan (Barley, n=6, Glc beta1->3,4 Glc) [extracellular space] -> ADP [cytosol] + H+ [cytosol] + Phosphate [cytosol] + Beta-1,3/1,4-glucan (Barley, n=6, Glc beta1->3,4 Glc) [cytosol]. Glucan transport via ATP transporter, no gene assigned.
- ATP [cytosol] + H2O [cytosol] + Beta-1,3/1,4-glucan (Barley, n=4, Glc beta1->3,4 Glc) [extracellular space] -> ADP [cytosol] + H+ [cytosol] + Phosphate [cytosol] + Beta-1,3/1,4-glucan (Barley, n=4, Glc beta1->3,4 Glc) [cytosol]. Glucan transport via ATP transporter, no gene assigned.
- L-Glutamate [extracellular space] + H+ [extracellular space] <-> L-Glutamate [cytosol] + H+ [cytosol]. L glutamate transport via proton symport  reversible, encoded by WP_012485837.1.
- L-Glutamate [extracellular space] + Sodium [extracellular space] -> L-Glutamate [cytosol] + Sodium [cytosol]. Na+/glutamate symport, encoded by WP_012485837.1.
- Glycine betaine [extracellular space] + H+ [extracellular space] <-> Glycine betaine [cytosol] + H+ [cytosol]. Glycine betaine transport via proton symport, reversible, no gene assigned.
- H+ [extracellular space] + Hexadecanoate (n-C16:0) [extracellular space] -> H+ [cytosol] + Hexadecanoate (n-C16:0) [cytosol]. Hexadecanoate transport via proton symport, encoded by WP_012488118.1.
- H+ [periplasm] + Hexadecanoate (n-C16:0) [periplasm] -> H+ [cytosol] + Hexadecanoate (n-C16:0) [cytosol]. Hexadecanoate transport via proton symport, encoded by WP_012487403.1 or WP_012488118.1.
- ATP [cytosol] + H2O [cytosol] + Hexanesulfonate [extracellular space] -> ADP [cytosol] + H+ [cytosol] + Phosphate [cytosol] + Hexanesulfonate [cytosol]. Hexanesulfonate transport via ABC system, encoded by WP_012487920.1 and WP_012487922.1 and WP_012487941.1.
- Hg2+ [extracellular space] <-> Hg2+ [cytosol]. Mercury transport, no gene assigned.
- H+ [extracellular space] + Myo-Inositol [extracellular space] <-> H+ [cytosol] + Myo-Inositol [cytosol]. Inositol transport in via proton symport, no gene assigned.
- ATP [cytosol] + H2O [cytosol] + Isethionate [extracellular space] -> ADP [cytosol] + H+ [cytosol] + Phosphate [cytosol] + Isethionate [cytosol]. Isethionate transport via ABC system, encoded by WP_012487920.1 and WP_012487922.1 and WP_012487941.1.
- ATP [cytosol] + H2O [cytosol] + Lactose [extracellular space] -> ADP [cytosol] + H+ [cytosol] + Lactose [cytosol] + Phosphate [cytosol]. Lactose transport via ABC system (import), no gene assigned.
- ATP [cytosol] + H2O [cytosol] + Maltotriose [extracellular space] -> ADP [cytosol] + H+ [cytosol] + Maltotriose [cytosol] + Phosphate [cytosol]. Maltotriose transport via ABC system (EC 3.6.3), no gene assigned.
- Magnesium [extracellular space] -> Magnesium [cytosol]. Magnesium transport in/out via permease (no H+), encoded by WP_012486433.1.
- ATP [cytosol] + H2O [cytosol] + Methanesulfonate [extracellular space] -> ADP [cytosol] + H+ [cytosol] + Methanesulfonate [cytosol] + Phosphate [cytosol]. Methanesulfonate transport via ABC system, encoded by WP_012487920.1 and WP_012487922.1 and WP_012487941.1.
- 4 H+ [cytosol] + Sodium [cytosol] + NADH [cytosol] + Ubiquinone-8 [cytosol] -> NAD+ [cytosol] + Ubiquinol-8 [cytosol] + 3 H+ [periplasm] + Sodium [periplasm]. NADH: quinone oxidoreductas, NQR-type, encoded by WP_012487385.1 and WP_012487387.1 and WP_012487388.1 and WP_012487389.1 and WP_012487390.1 and WP_041551351.1.
- H+ [periplasm] + Ammonium [periplasm] -> H+ [cytosol] + Ammonium [cytosol]. Ammonia ireversible transport (periplasm), encoded by WP_012488967.1.
- H+ [extracellular space] + Octadecanoate (n-C18:0) [extracellular space] -> H+ [cytosol] + Octadecanoate (n-C18:0) [cytosol]. Octadecanoate transport via proton symport, encoded by WP_012488118.1.
- H+ [periplasm] + Octadecanoate (n-C18:0) [periplasm] -> H+ [cytosol] + Octadecanoate (n-C18:0) [cytosol]. Octadecanoate transport via proton symport, encoded by WP_012487957.1.
- H+ [periplasm] + Octadecenoate (n-C18:1) [periplasm] -> H+ [cytosol] + Octadecenoate (n-C18:1) [cytosol]. Octadecenoate transport via proton symport, encoded by WP_012487957.1.
- Phthiocerol dimycocerosate A (Mtb) [cytosol] -> Phthiocerol dimycocerosate A (Mtb) [extracellular space]. Pdima translocase, no gene assigned.
- 3 Sodium [extracellular space] + Phosphate [extracellular space] -> 3 Sodium [cytosol] + Phosphate [cytosol]. Phosphate transport in/out via three Na+ symporter, encoded by WP_012488722.1.
- ATP [cytosol] + H2O [cytosol] + D-Ribose [extracellular space] -> ADP [cytosol] + H+ [cytosol] + Phosphate [cytosol] + D-Ribose [cytosol]. D-ribose transport via ABC system (EC 3.6.3.17), encoded by WP_012488598.1 and WP_012488599.1 and WP_012488600.1 and WP_012488601.1.
- 3 H+ [cytosol] + NAD+ [cytosol] + Ferredoxin (reduced form 4:2) [cytosol] -> NADH [cytosol] + 2 H+ [extracellular space] + Ferredoxin (oxidized form 4:2) [cytosol]. Ferredoxin:NAD oxidoreductase ( 2 protons traslocation), encoded by WP_012486651.1 and WP_012486652.1 and WP_012486653.1 and WP_012486654.1 and WP_012486655.1 and WP_012486656.1.
- Sulfur [extracellular space] <-> Sulfur [cytosol]. Sulfur diffusion, spontaneous (no gene).
- ATP [cytosol] + H2O [cytosol] + Sulfoacetate [extracellular space] -> ADP [cytosol] + H+ [cytosol] + Phosphate [cytosol] + Sulfoacetate [cytosol]. Sulfoacetate transport via ABC system, encoded by WP_012487920.1 and WP_012487922.1 and WP_012487941.1.
- ATP [cytosol] + H2O [cytosol] + Sulfate [extracellular space] -> ADP [cytosol] + H+ [cytosol] + Phosphate [cytosol] + Sulfate [cytosol]. Sulfate transport via ABC system (EC 3.6.3.25), encoded by (WP_012487216.1 and WP_012487945.1 and WP_012487946.1 and WP_012487947.1) or (WP_012486621.1 and WP_012487216.1 and WP_012487844.1 and WP_012487945.1 and WP_012487946.1).
- ATP [cytosol] + H2O [cytosol] + Taurine [extracellular space] -> ADP [cytosol] + H+ [cytosol] + Phosphate [cytosol] + Taurine [cytosol]. Taurine transport via ABC system (EC 3.6.3.36), encoded by WP_012487920.1 and WP_012487922.1 and WP_012487941.1.
- Phosphoenolpyruvate [cytosol] + Trehalose [extracellular space] -> Pyruvate [cytosol] + Alpha,alpha'-Trehalose 6-phosphate [cytosol]. Trehalose transport via PEP:Pyr PTS (EC 2.7.1.69), no gene assigned.
- ATP [cytosol] + H2O [cytosol] + Thiosulfate [extracellular space] -> ADP [cytosol] + H+ [cytosol] + Phosphate [cytosol] + Thiosulfate [cytosol]. Thiosulfate transport via ABC system (EC 3.6.3.25), encoded by (WP_012487216.1 and WP_012487844.1 and WP_012487945.1 and WP_012487946.1) or (WP_012487216.1 and WP_012487945.1 and WP_012487946.1 and WP_012487947.1).
- H+ [extracellular space] + Tetradecanoate (n-C14:0) [extracellular space] -> H+ [cytosol] + Tetradecanoate (n-C14:0) [cytosol]. Tetradecanoate transport via proton symport, encoded by WP_012488118.1.
- ATP [cytosol] + H2O [cytosol] + Xylan (4 backbone units, 1 glcur side chain) [extracellular space] -> ADP [cytosol] + H+ [cytosol] + Phosphate [cytosol] + Xylan (4 backbone units, 1 glcur side chain) [cytosol]. Oligo-xylan ABC transport, no gene assigned.